Pathway: beta-Lactam resistance - Lactobacillus amylolyticus
KEGG pathway lamy01501
Organism: Lactobacillus amylolyticus (Prokaryotes > Bacteria > Bacilli > Lactobacillus)
The steps and any description are KEGG's general ones. This genome's genes are matched to them by orthology.
Class: Human Diseases > Drug resistance: antimicrobial

## Interactions and regulation (reference wiring, genes placed by orthology)
Key: -> activation, -| inhibition, => induced expression, =| repressed expression, --- binding, -+- dissociation, ..> indirect effect, -/- lost interaction, ... state change.
B1745_06005 [penP] -| beta-Lactam antibiotics
beta-Lactam antibiotics -| B1745_03470 [mrcA]; B1745_02080 [pbp2A]
beta-Lactam antibiotics -> B1745_00920 [oppA] group (B1745_00920 [oppA], B1745_00925 [oppA], B1745_07555 [oppA], B1745_07265 [oppA], B1745_00935 [oppB], B1745_00940 [oppC], B1745_00945 [oppD], B1745_00950 [oppF]) (indirect effect)
B1745_00920 [oppA] group -> B1745_05615 [nagZ] (indirect effect)

## Genes
B1745_05615: beta-N-acetylhexosaminidase [K01207; EC 3.2.1.52]
B1745_00920: peptide ABC transporter substrate-binding protein [K15580]
B1745_00925: peptide ABC transporter substrate-binding protein [K15580]
B1745_07555: peptide ABC transporter substrate-binding protein [K15580]
B1745_07265: peptide ABC transporter substrate-binding protein [K15580]
B1745_00935: peptide ABC transporter permease [K15581]
B1745_00940: peptide ABC transporter permease [K15582]
B1745_00945: peptide ABC transporter ATP-binding protein [K15583]
B1745_00950: ABC transporter ATP-binding protein [K10823]
B1745_06005: serine hydrolase [K17836; EC 3.5.2.6]
B1745_03470: penicillin-binding protein [K05366; EC 2.4.99.28, 3.4.16.4]
B1745_02080: carboxypeptidase [K12555; EC 2.4.99.28, 3.4.16.4]
